One subsystem of EMBL GEMs Actinophytocola xinjiangensis CGMCC 4 4663, a genome-scale metabolic model of Actinophytocola xinjiangensis CGMCC 4 4663: 6 reactions and 3 genes.
The model file names no subsystems; reactions are grouped by the subsystem or pathway that their identifiers have in BiGG, VMH, KEGG or MetaCyc, so a group may be only a fragment of its pathway.

1. Alpha-glucuronidase, de-branching xylan
   H2O + Xylan (4 backbone units, 1 glcur side chain) <=> D-Glucuronate + Xylotetraose  (cytosol)
   Genes: WP_075133713.1

2. Exo-xylosidase
   3 H2O + Xylotetraose <=> 4 D-Xylose  (cytosol)
   Genes: WP_075135763.1

3. Exo-xylosidase
   2 H2O + Xylotriose <=> 3 D-Xylose  (cytosol)
   Genes: WP_075135763.1

4. Exo-xylosidase
   H2O + Xylobiose <=> 2 D-Xylose  (cytosol)
   Genes: WP_075135763.1

5. Xylanase (endo-acting) (extracellular)
   H2O + Xylan (12 backbone units, 3 glcur side chain) => Xylan (4 backbone units, 1 glcur side chain) + Xylan (8 backbone units, 2 glcur side chain)  (extracellular space)
   Genes: WP_075137911.1

6. Xylanase (endo-acting) (extracellular)
   H2O + Xylan (8 backbone units, 2 glcur side chain) => 2 Xylan (4 backbone units, 1 glcur side chain)  (extracellular space)
   Genes: WP_075137911.1

Subsystem: Xylan Metabolism